Biosynthesis of unsaturated fatty acids in unclassified Lachnoclostridium (metagenomic species pangenome msp_0049)
Subsystem of Gut microbiome atlas model msp_0049, a genome-scale metabolic model of unclassified Lachnoclostridium (metagenomic species pangenome msp_0049). It holds 3 reactions.
The model file names no subsystems; reactions are grouped by the subsystem or pathway that their identifiers have in BiGG, VMH, KEGG or MetaCyc, so a group may be only a fragment of its pathway.

1. rxn07573, EC 1.1.1.-
   NADPH + H+ + 3-Oxostearoyl-CoA -> NADP + 3-Hydroxystearoyl-CoA  (cytosol)

2. rxn07725, EC 4.2.1.-
   H2O + (2E,6Z,9Z,12Z,15Z,18Z,21Z)-Tetracosahepta-2,6,9,12,15,18,21-enoyl- CoA -> (6Z,9Z,12Z,15Z,18Z,21Z)-3-Hydroxytetracosahexa-6,9,12,15,18,21- enoyl-CoA  (cytosol)

3. rxn07741, EC 4.2.1.-
   H2O + (2E,6Z,9Z,12Z,15Z,18Z)-Tetracosahexa-2,6,9,12,15,18-enoyl-CoA -> (6Z,9Z,12Z,15Z,18Z)-3-Hydroxytetracosapenta-6,9,12,15,18-enoyl-CoA  (cytosol)